Organism: Oryza alta
Source: MapMan bin assignment (PLAZA 5.0)

Genes assigned to this bin (2):
- GWHGAZTO050296
- GWHGAZTO096797

MapMan bin: RNA processing > pre-mRNA splicing > U2-type-intron-specific major spliceosome > U4/U6 U5 small nuclear ribonucleoprotein particle (snRNP) > protein factor (PRPF3)
Identifier: 16.2.1.5.3
Parent bin: RNA processing > pre-mRNA splicing > U2-type-intron-specific major spliceosome > U4/U6 U5 small nuclear ribonucleoprotein particle (snRNP)
